Riboflavin metabolism - Rhodomicrobium vannielii
KEGG pathway rva00740
Organism: Rhodomicrobium vannielii (Prokaryotes > Bacteria > Alphaproteobacteria > Rhodomicrobium)
Projected from a reference pathway through KEGG orthologs, so not all of it need apply to this organism.
Class: Metabolism > Metabolism of cofactors and vitamins

Riboflavin biosynthesis, plants and bacteria, GTP => riboflavin/FMN/FAD (module M00125, partly present)
Step 1: GTP => 2,5-Diamino-6-(5-phospho-D-ribosylamino)pyrimidin-4(3H)-one. GTP + 4 H2O <=> Formate + 2,5-Diamino-6-(5-phospho-D-ribosylamino)pyrimidin-4(3H)-one + 2 Orthophosphate (R00425, EC 3.5.4.25). Catalysed by GTP cyclohydrolase II: Rvan_3492; 3,4-dihydroxy 2-butanone 4-phosphate synthase / GTP cyclohydrolase II: Rvan_0735.
Step 2: 2,5-Diamino-6-(5-phospho-D-ribosylamino)pyrimidin-4(3H)-one => 5-Amino-6-(5'-phosphoribosylamino)uracil. 2,5-Diamino-6-(5-phospho-D-ribosylamino)pyrimidin-4(3H)-one + H2O <=> 5-Amino-6-(5'-phosphoribosylamino)uracil + Ammonia (R03459, EC 3.5.4.26). Catalysed by diaminohydroxyphosphoribosylaminopyrimidine deaminase / 5-amino-6-(5-phosphoribosylamino)uracil reductase: Rvan_0737.
Step 3: 5-Amino-6-(5'-phosphoribosylamino)uracil => 5-Amino-6-(5'-phospho-D-ribitylamino)uracil. 5-Amino-6-(5'-phospho-D-ribitylamino)uracil + NADP+ <=> 5-Amino-6-(5'-phosphoribosylamino)uracil + NADPH + H+ (R03458, EC 1.1.1.193). Catalysed by diaminohydroxyphosphoribosylaminopyrimidine deaminase / 5-amino-6-(5-phosphoribosylamino)uracil reductase: Rvan_0737.
Step 4: 5-Amino-6-(5'-phospho-D-ribitylamino)uracil => 5-Amino-6-(1-D-ribitylamino)uracil. Reaction R07280. No gene is listed for this step.
Step 5: New starting compound: D-Ribulose 5-phosphate => L-3,4-Dihydroxybutan-2-one 4-phosphate. D-Ribulose 5-phosphate <=> L-3,4-Dihydroxybutan-2-one 4-phosphate + Formate (R07281, EC 4.1.99.12). Catalysed by 3,4-dihydroxy 2-butanone 4-phosphate synthase / GTP cyclohydrolase II: Rvan_0735.
Step 6: 5-Amino-6-(1-D-ribitylamino)uracil + L-3,4-Dihydroxybutan-2-one 4-phosphate => 6,7-Dimethyl-8-(D-ribityl)lumazine. 5-Amino-6-(1-D-ribitylamino)uracil + L-3,4-Dihydroxybutan-2-one 4-phosphate <=> 6,7-Dimethyl-8-(D-ribityl)lumazine + 2 H2O + Orthophosphate (R04457, EC 2.5.1.78). Catalysed by 6,7-dimethyl-8-ribityllumazine synthase: Rvan_0734.
Step 7: 6,7-Dimethyl-8-(D-ribityl)lumazine => Riboflavin. 2 6,7-Dimethyl-8-(D-ribityl)lumazine <=> Riboflavin + 5-Amino-6-(1-D-ribitylamino)uracil (R00066, EC 2.5.1.9). Catalysed by riboflavin synthase: Rvan_0736.
Step 8: Riboflavin => FMN. ATP + Riboflavin <=> ADP + FMN (R00549, EC 2.7.1.26). Catalysed by riboflavin kinase / FMN adenylyltransferase: Rvan_1596.
Step 9: FMN => FAD. ATP + FMN <=> Diphosphate + FAD (R00161, EC 2.7.7.2). Catalysed by riboflavin kinase / FMN adenylyltransferase: Rvan_1596.

Further reactions
- Reduced FMN => Dimethylbenzimidazole. Reduced FMN + Oxygen <=> Dimethylbenzimidazole + D-Erythrose 4-phosphate + H2O (R09083, EC 1.13.11.79). Catalysed by 5,6-dimethylbenzimidazole synthase: Rvan_1099.
- FMN => Reduced FMN. Reduced FMN + NADP+ <=> FMN + NADPH + H+ (R05706, EC 1.5.1.38). Catalysed by FMN reductase: Rvan_0329.
- Dimethylallyl diphosphate => Dimethylallyl phosphate. Dimethylallyl diphosphate + H2O <=> Dimethylallyl phosphate + Orthophosphate (R12896, EC 3.6.1.-). Catalysed by ADP-ribose diphosphatase: Rvan_1342.
